GMNN
Organism: Homo sapiens
Evidence: text mining, prediction, high-throughput screens or automatic expansion of pathway diagrams; not curated as such by hand
Identifier: O75496
Protein name: Geminin

Text-mined or predicted regulation:
- E2F2 (Transcription factor E2F2) induces transcription of GMNN [GEREDB, TFactS, DoRothEA confidence D; PMID 14990995]
- E2F3 (Transcription factor E2F3) induces transcription of GMNN [GEREDB, TFactS, DoRothEA confidence D; PMID 14990995]
- SOX3 (Transcription factor SOX-3) induces transcription of GMNN [GEREDB; PMID 18992330]
- Transcription factors without a cited paper, each regulates transcription of GMNN: CEBPA, CTCF, ESR1, FOS, FOXA1, GATA3, HNF4A, STAT1, TP53 [PAZAR, DoRothEA confidence D]; ETS1, MITF [HOCOMOCO, PAZAR, DoRothEA confidence C]; HBP1, MBD1 [ReMap, DoRothEA confidence D]